One subsystem of KBase model GCF_000209655.1, a genome-scale metabolic model of Pusillimonas sp. T7-7: 13 reactions and 8 genes.
The model file names no subsystems; reactions are grouped by the subsystem or pathway that their identifiers have in BiGG, VMH, KEGG or MetaCyc, so a group may be only a fragment of its pathway.

- L-Glutamine + Chorismate <-> L-Glutamate + ADC in the cytosol. chorismate:L-glutamine aminotransferase (EC 2.6.1.85), encoded by PT7_RS12350 or PT7_RS12350 or PT7_RS09875. KEGG R01716.
- ATP + L-Glutamate + Dihydropteroate -> ADP + Phosphate + H+ + Dihydrofolate in the cytosol. 7,8-dihydropteroate:L-glutamate ligase (ADP-forming) (EC 6.3.2.12, 6.3.2.17), encoded by PT7_RS04965. KEGG R02237.
- ATP + L-Glutamate + Tetrahydrofolate -> ADP + Phosphate + H+ + THF-L-glutamate in the cytosol. Tetrahydrofolate:L-glutamate gamma-ligase (ADP-forming) (EC 6.3.2.17), encoded by PT7_RS04965. KEGG R00942.
- ADC -> Pyruvate + H+ + ABEE in the cytosol. 4-amino-4-deoxychorismate pyruvate-lyase (EC 4.1.3.38), encoded by PT7_RS09880. KEGG R05553.
- ABEE + 2-Amino-4-hydroxy-6-hydroxymethyl-7-8-dihydropteridinediphosphate -> PPi + H+ + Dihydropteroate in the cytosol. 2-amino-4-hydroxy-6-hydroxymethyl-7,8-dihydropteridine-diphosphate:4-aminobenzoate 2-amino-4-hydroxydihydropteridine-6-methenyltransferase (EC 2.5.1.15), encoded by PT7_RS00540. KEGG R03067.
- ABEE + 6-hydroxymethyl dihydropterin <-> H2O + Dihydropteroate in the cytosol. 2-amino-4-hydroxy-6-hydroxymethyl-7,8-dihydropteridine:4-aminobenzoate 2-amino-4-hydroxydihydropteridine-6-methenyltransferase (EC 2.5.1.15), encoded by PT7_RS00540. KEGG R03066.
- H2O + GTP -> Formamidopyrimidine nucleoside triphosphate in the cytosol. GTP 8,9-hydrolase (EC 3.5.4.16), encoded by PT7_RS02245. KEGG R00428.
- H2O + Formamidopyrimidine nucleoside triphosphate <-> Formate + H+ + 2,5-Diaminopyrimidine nucleoside triphosphate in the cytosol. formamidopyrimidine nucleoside triphosphate amidohydrolase (EC 3.5.4.16), encoded by PT7_RS02245. KEGG R05046.
- 2,5-Diaminopyrimidine nucleoside triphosphate <-> 2,5-Diamino-6-(5'-triphosphoryl-3',4'-trihydroxy-2'-oxopentyl)- amino-4-oxopyrimidine in the cytosol. 2,5-Diaminopyrimidine nucleoside triphosphate mutase (EC 3.5.4.16), encoded by PT7_RS02245. KEGG R05048.
- 2,5-Diamino-6-(5'-triphosphoryl-3',4'-trihydroxy-2'-oxopentyl)- amino-4-oxopyrimidine -> H2O + 7,8-Dihydroneopterin 3'-triphosphate in the cytosol. 2-Amino-4-hydroxy-6-(erythro-1,2,3-trihydroxypropyl) dihydropteridine triphosphate hydrolase (EC 3.5.4.16), encoded by PT7_RS02245. KEGG R04639.
- 3 H2O + 7,8-Dihydroneopterin 3'-triphosphate -> 3 Phosphate + 3 H+ + Dihydroneopterin in the cytosol. 2-Amino-4-hydroxy-6-(erythro-1,2,3-trihydroxypropyl) dihydropteridine triphosphate phosphohydrolase (alkaline optimum) (EC 3.1.3.1), no gene assigned. KEGG R04620.
- Dihydroneopterin <-> Glycolaldehyde + 6-hydroxymethyl dihydropterin in the cytosol. 2-amino-4-hydroxy-6-(D-erythro-1,2,3-trihydroxypropyl)-7,8-dihydropteridine glycolaldehyde-lyase (EC 4.1.2.25), encoded by PT7_RS11935. KEGG R03504.
- ATP + 6-hydroxymethyl dihydropterin <-> AMP + H+ + 2-Amino-4-hydroxy-6-hydroxymethyl-7-8-dihydropteridinediphosphate in the cytosol. ATP:2-amino-4-hydroxy-6-hydroxymethyl-7,8-dihydropteridine 6'-pyrophosphotransferase (EC 2.7.6.3), encoded by PT7_RS00275. KEGG R03503.

Genes: PT7_RS00540, PT7_RS11935, PT7_RS02245, PT7_RS00275, PT7_RS09880, PT7_RS12350, PT7_RS09875, PT7_RS04965

Subsystem: Folate biosynthesis